Map2k3
Organism: Mus musculus (translated from human by orthology)
Modification: phosphorylation
Protein name: Dual specificity mitogen-activated protein kinase kinase 3

Substrates and sites (the sources may list a subunit or partner of the modifying enzyme):
- Map2k3: Ser218 [HPRD, KEA, PhosphoSite, phosphoELM; PMID 7839144, 8622669]; Thr222 [HPRD, KEA, PhosphoSite, phosphoELM; PMID 7839144, 8622669]
- Map3k3: Ser526 [PhosphoSite]
- Mapk11: Thr180 [NCI-PID, Reactome, dbPTM; PMID 11704645, 14724572, 18291705]; Tyr182 [NCI-PID, Reactome, dbPTM; PMID 11704645, 14724572, 18291705, 18083107, 19369195]
- Mapk12: Thr183 [BEL-Large-Corpus, HPRD, KEA, NCI-PID, PhosphoNetworks, PhosphoSite, phosphoELM; PMID 11062067, 11238375]; Tyr185 [BEL-Large-Corpus, HPRD, KEA, NCI-PID, PhosphoNetworks, PhosphoSite, dbPTM, phosphoELM; PMID 11062067, 11238375, 18083107, 19413330]
- Mapk13: Thr180 [NCI-PID, PhosphoSite, SIGNOR, dbPTM; PMID 9790884, 10066767, 9374491]; Tyr182 [NCI-PID, PhosphoSite, SIGNOR, dbPTM; PMID 9790884, 10066767, 18083107, 9374491]
- Mapk14: Thr180 [HPRD, KEA, NCI-PID, PhosphoSite, Reactome, SIGNOR, dbPTM, phosphoELM; PMID 17322306, 18669648, 18691976, 18767875, 19651622, 20068231, 10781613, 12758252, 15674326, 15735648, 15972258, 16083285, 17192257, 7750576, 8622669, 10734320, 11304531, 11309380, 14970210, 16157584, 16407200, 18291705, 18586681, 7592586, 7693711, 7839144, 7914033, 7997261, 9528766, 9582275, 17081983, 19369195, 19690332, 7535770]; Tyr182 [BEL-Large-Corpus, HPRD, KEA, NCI-PID, PhosphoSite, Reactome, SIGNOR, dbPTM, phosphoELM; PMID 10781613, 15592455, 15659558, 15674326, 15735649, 15972258, 16083285, 16153436, 17081983, 17192257, 18088087, 7750576, 8622669, 10734320, 11304531, 11309380, 14970210, 15212693, 16157584, 16407200, 18291705, 18586681, 7592586, 7693711, 7839144, 7914033, 7997261, 9528766, 9582275, 17389395, 18083107, 18669648, 18691976, 19369195, 19534553, 19690332, 7535770]